A KEGG organism pathway
Organism: Phyllobacterium pellucidum (Prokaryotes > Bacteria > Alphaproteobacteria > Phyllobacterium)
Projected from a reference pathway through KEGG orthologs, so not all of it need apply to this organism.
Only part of this genome's gene assignments is listed here.

## Interactions and regulation (reference wiring, genes placed by orthology)
* LLE51_008055 [pleC] binds LLE51_007855 [divJ].
* dnaA induces expression of LLE51_008730 [dnaB].

## Genes
* lon (LLE51_009550): ATP-dependent Lon protease [K01338; EC 3.4.21.53]
* dnaA (LLE51_005255): chromosomal replication initiator protein [K02313]
* LLE51_008730: replicative DNA helicase [K02314; EC 5.6.2.3]
* murG (LLE51_014590): UDP-N-acetylglucosamine--N-acetylmuramyl-(pentapeptide) pyrophosphoryl-undecaprenol N-acetylglucosamine transferase [K02563; EC 2.4.1.227]
* ftsZ (LLE51_014550): cell division protein FtsZ [K03531]
* clpX (LLE51_009545): ATP-dependent Clp protease ATP-binding subunit ClpX [K03544]
* ftsW (LLE51_014595): peptidoglycan glycosyltransferase [K03588; EC 2.4.99.28]
* ftsA (LLE51_014555): cell division protein FtsA [K03590]
* LLE51_008055: ATP-binding protein [K07716; EC 2.7.13.3]
* LLE51_007855: ATP-binding protein [K11357; EC 2.7.13.3]
* rseP (LLE51_010450): regulator of sigma E protease [K11749; EC 3.4.24.-]
* LLE51_013290: PAS domain-containing protein [K13587; EC 2.7.13.3]

Name of this pathway: Cell cycle - Caulobacter - Phyllobacterium pellucidum
KEGG pathway pped04112
Class: Cellular Processes > Cell growth and death

Cell cycle progression of Caulobacter crescentus is implemented by an elaborate transcriptional regulatory network. During the life cycle, Caulobacter divides asymmetrically producing two distinct cell types with specialized development programs. The sessile stalked cell immediately initiates a new round of division cycle, whereas the motile swarmer cell remains in the G1 phase for a defined interval before differentiating into the stalked cell and entering into the S phase. The division process is centered around three master regulator proteins, DnaA, GcrA, and CtrA. DnaA and GcrA together drive the synthesis of proteins needed to complete DNA replication. CtrA controls the transcription of a diverse group of genes, which are required for essential morphological, metabolic, and cell cycle events.
